Pathway: Pinene, camphor and geraniol degradation - Rhodococcus pseudokoreensis
KEGG pathway rpsk00907
Organism: Rhodococcus pseudokoreensis (Prokaryotes > Bacteria > Actinomycetota > Rhodococcus)
Derived from the reference map by orthology, which does not show that the pathway is active here.
Class: Metabolism > Metabolism of terpenoids and polyketides

Reactions:
  3-Hydroxy-3-(4-methylpent-3-en-1-yl)glutaryl-CoA => 7-Methyl-3-oxo-6-octenoyl-CoA. 3-Hydroxy-3-(4-methylpent-3-en-1-yl)glutaryl-CoA <=> 7-Methyl-3-oxo-6-octenoyl-CoA + Acetate (R08090, EC 4.1.3.4). Catalysed by hydroxymethylglutaryl-CoA lyase: JWS13_01225, JWS13_15815, JWS13_16650, JWS13_17380, JWS13_30680, JWS13_31530, JWS13_42705.
  7-Methyl-3-oxo-6-octenoyl-CoA => 5-Methylhex-4-enoyl-CoA. 7-Methyl-3-oxo-6-octenoyl-CoA + CoA <=> 5-Methylhex-4-enoyl-CoA + Acetyl-CoA (R08091, EC 2.3.1.16). Catalysed by acetyl-CoA acyltransferase: JWS13_07260, JWS13_12100, JWS13_13855, JWS13_16715, JWS13_18585, JWS13_19210, JWS13_19760, JWS13_20275, JWS13_23325, JWS13_27220, JWS13_29385, JWS13_29490, JWS13_29600, JWS13_30670, JWS13_31815, JWS13_33910, JWS13_43270.
  (2E)-5-Methylhexa-2,4-dienoyl-CoA => 3-Hydroxy-5-methylhex-4-enoyl-CoA. (2E)-5-Methylhexa-2,4-dienoyl-CoA + H2O <=> 3-Hydroxy-5-methylhex-4-enoyl-CoA (R08093, EC 4.2.1.17). Catalysed by enoyl-CoA hydratase: JWS13_08915, JWS13_19900, JWS13_22585, JWS13_38290; 3-hydroxyacyl-CoA dehydrogenase / enoyl-CoA hydratase / 3-hydroxybutyryl-CoA epimerase: JWS13_22035.
  3-Hydroxy-5-methylhex-4-enoyl-CoA => 5-Methyl-3-oxo-4-hexenoyl-CoA. 3-Hydroxy-5-methylhex-4-enoyl-CoA + NAD+ <=> 5-Methyl-3-oxo-4-hexenoyl-CoA + NADH + H+ (R08094, EC 1.1.1.35). Catalysed by 3-hydroxyacyl-CoA dehydrogenase / enoyl-CoA hydratase / 3-hydroxybutyryl-CoA epimerase: JWS13_22035.
  5-Methyl-3-oxo-4-hexenoyl-CoA => 3-Methylcrotonyl-CoA. 5-Methyl-3-oxo-4-hexenoyl-CoA + CoA <=> 3-Methylcrotonyl-CoA + Acetyl-CoA (R08095, EC 2.3.1.16). Catalysed by acetyl-CoA acyltransferase: JWS13_07260, JWS13_12100, JWS13_13855, JWS13_16715, JWS13_18585, JWS13_19210, JWS13_19760, JWS13_20275, JWS13_23325, JWS13_27220, JWS13_29385, JWS13_29490, JWS13_29600, JWS13_30670, JWS13_31815, JWS13_33910, JWS13_43270.
  (+)-exo-5-Hydroxycamphor => (+)-Bornane-2,5-dione. (+)-exo-5-Hydroxycamphor + NAD+ <=> (+)-Bornane-2,5-dione + NADH + H+ (R10021, EC 1.1.1.327). Catalysed by 5-exo-hydroxycamphor dehydrogenase: JWS13_12310.
  cis-2-Methyl-5-isopropylhexa-2,5-dienoyl-CoA => 3-Hydroxy-2,6-dimethyl-5-methylene-heptanoyl-CoA. cis-2-Methyl-5-isopropylhexa-2,5-dienoyl-CoA + H2O <=> 3-Hydroxy-2,6-dimethyl-5-methylene-heptanoyl-CoA (R06411, EC 4.2.1.17). Catalysed by enoyl-CoA hydratase: JWS13_08915, JWS13_19900, JWS13_22585, JWS13_38290; 3-hydroxyacyl-CoA dehydrogenase / enoyl-CoA hydratase / 3-hydroxybutyryl-CoA epimerase: JWS13_22035.
  trans-2-Methyl-5-isopropylhexa-2,5-dienoyl-CoA => 3-Hydroxy-2,6-dimethyl-5-methylene-heptanoyl-CoA. trans-2-Methyl-5-isopropylhexa-2,5-dienoyl-CoA + H2O <=> 3-Hydroxy-2,6-dimethyl-5-methylene-heptanoyl-CoA (R06412, EC 4.2.1.17). Catalysed by enoyl-CoA hydratase: JWS13_08915, JWS13_19900, JWS13_22585, JWS13_38290; 3-hydroxyacyl-CoA dehydrogenase / enoyl-CoA hydratase / 3-hydroxybutyryl-CoA epimerase: JWS13_22035.
  Links (R)-(+)-Citronellal and Citronellate. (R)-(+)-Citronellal + NAD+ + H2O <=> Citronellate + NADH + H+ (R08087, EC 1.2.1.-). Catalysed by citronellol/citronellal dehydrogenase: JWS13_19565, JWS13_26595.
  Links (S)-(-)-Citronellal and Citronellate. (S)-(-)-Citronellal + NAD+ + H2O <=> Citronellate + NADH + H+ (R08096, EC 1.2.1.-). Catalysed by citronellol/citronellal dehydrogenase: JWS13_19565, JWS13_26595.
  Links beta-Citronellol and (R)-(+)-Citronellal. beta-Citronellol + NAD+ <=> (R)-(+)-Citronellal + NADH + H+ (R10125, EC 1.1.1.-). Catalysed by citronellol/citronellal dehydrogenase: JWS13_19565, JWS13_26595.
  Links (-)-Citronellol and (S)-(-)-Citronellal. (-)-Citronellol + NAD+ <=> (S)-(-)-Citronellal + NADH + H+ (R10126, EC 1.1.1.-). Catalysed by citronellol/citronellal dehydrogenase: JWS13_19565, JWS13_26595.
  (-)-3-exo-Hydroxycamphor => (-)-Bornane-2,5-dione. (-)-3-exo-Hydroxycamphor + NAD+ <=> (-)-Bornane-2,5-dione + NADH + H+ (R13093, EC 1.1.1.327). Catalysed by 5-exo-hydroxycamphor dehydrogenase: JWS13_12310.
  (-)-Bornane-2,5-dione => (-)-5-Oxo-1,2-campholide. (-)-Bornane-2,5-dione + Reduced FMN + Oxygen <=> (-)-5-Oxo-1,2-campholide + FMN + H2O (R12149, EC 1.14.14.155). Catalysed by 3,6-diketocamphane 1,6-monooxygenase: JWS13_12395.
